Organism: Solanum tuberosum
Source: MapMan bin assignment (Mercator4 v7, UniTato)

Genes assigned to this bin (1):
- Soltu.DM.09G028880

MapMan bin: RNA biosynthesis > organellar gene expression machinery > plastid-encoded RNA polymerase (PEP) complex > regulatory co-factor components > component *(TAC5)
Identifier: 14.7.1.3.1
Parent bin: RNA biosynthesis > organellar gene expression machinery > plastid-encoded RNA polymerase (PEP) complex > regulatory co-factor components
